A KEGG organism pathway
Organism: Leucobacter rhizosphaerae (Prokaryotes > Bacteria > Actinomycetota > Leucobacter)
Genes are placed on KEGG's reference pathway by orthology. The organism may not use every step.

## Interactions and regulation (reference wiring, genes placed by orthology)
* MUN76_12875 [lpxA] activates KDO2-lipid A.

## Genes
* MUN76_09960: peptidylprolyl isomerase [K03767; EC 5.2.1.8]
* MUN76_12875: acyl-ACP--UDP-N-acetylglucosamine O-acyltransferase [K00677; EC 2.3.1.129]

The pathway described above: Cationic antimicrobial peptide (CAMP) resistance - Leucobacter rhizosphaerae
KEGG pathway lrp01503
Class: Human Diseases > Drug resistance: antimicrobial
